RNA processing > mRNA silencing > miRNA pathway
Helianthus annuus, MapMan bin assignment (PLAZA 5.0)

Identifier: 16.9.2
Parent bin: RNA processing > mRNA silencing
Child terms with annotated genes: RNA processing > mRNA silencing > miRNA pathway > DCL1-HYL1 miRNA biogenesis complex (7); RNA processing > mRNA silencing > miRNA pathway > pri-miRNA-DCL1 association factor (DAWDLE) (1); RNA processing > mRNA silencing > miRNA pathway > pri-miRNA recruitment factor (STV1) (4); RNA processing > mRNA silencing > miRNA pathway > HYL1-interacting scaffold factor (CARP9) (2); RNA processing > mRNA silencing > miRNA pathway > miRNA nuclear export factor (HASTY) (1); RNA processing > mRNA silencing > miRNA pathway > miRNA nuclease (SDN1) (1); RNA processing > mRNA silencing > miRNA pathway > miRNA recruiting factor (AGO1/AGO10) (4); RNA processing > mRNA silencing > miRNA pathway > AGO1-regulatory protein (SQN) (2); RNA processing > mRNA silencing > miRNA pathway > miRNA uridylation and cytidylation (2)

RNA processing > mRNA silencing > miRNA pathway > DCL1-HYL1 miRNA biogenesis complex (7):
- HanXRQChr01g0030961
- HanXRQChr02g0046201
- HanXRQChr03g0091691
- HanXRQChr03g0091701
- HanXRQChr04g0127701
- HanXRQChr05g0157761
- HanXRQChr13g0420901

RNA processing > mRNA silencing > miRNA pathway > pri-miRNA-DCL1 association factor (DAWDLE) (1):
HanXRQChr08g0235221

RNA processing > mRNA silencing > miRNA pathway > pri-miRNA recruitment factor (STV1) (4):
- HanXRQChr09g0253781
- HanXRQChr10g0282021
- HanXRQChr13g0393681
- HanXRQChr15g0495621

RNA processing > mRNA silencing > miRNA pathway > HYL1-interacting scaffold factor (CARP9) (2):
HanXRQChr05g0140141, HanXRQChr09g0276331

RNA processing > mRNA silencing > miRNA pathway > miRNA nuclear export factor (HASTY) (1):
- HanXRQChr14g0446631

RNA processing > mRNA silencing > miRNA pathway > miRNA nuclease (SDN1) (1):
- HanXRQChr11g0348391

RNA processing > mRNA silencing > miRNA pathway > miRNA recruiting factor (AGO1/AGO10) (4):
- HanXRQChr03g0087191
- HanXRQChr05g0141111
- HanXRQChr06g0183501
- HanXRQChr17g0552381

RNA processing > mRNA silencing > miRNA pathway > AGO1-regulatory protein (SQN) (2):
HanXRQChr14g0430681, HanXRQChr16g0508751

RNA processing > mRNA silencing > miRNA pathway > miRNA uridylation and cytidylation (2):
- HanXRQChr03g0093651
- HanXRQChr08g0221161
